Organism: Vigna radiata

Inferred computationally, by protein orthology, from the curated rice pathway; names of forms and residue numbers follow that pathway's proteins.

Steps (the source gives no order):

(1) Localization of CP1
Outputs: LOC106770789
Compartment: extracellular region

(2) Localization of DEX1
Outputs: LOC106753468
Compartment: endoplasmic reticulum membrane

(3) Localization of DPW
Outputs: LOC106771543
Compartment: plastid

Participating genes (3): LOC106753468, LOC106770789, LOC106771543

Name of the pathway: Anther and pollen development
Plant Reactome R-VRA-8986768; GO: anther development (GO:0048653)

Part of: Reproductive structure development